# Ribosome - Pantoea allii
KEGG pathway palt03010
Organism: Pantoea allii (Prokaryotes > Bacteria > Enterobacteria > Pantoea)
The steps and any description are KEGG's general ones. This genome's genes are matched to them by orthology.
Only part of this genome's gene assignments is listed here.
Class: Genetic Information Processing > Translation

## Genes
* rplK (ACRPH8_20885): large subunit ribosomal protein L11 [K02867]
* rplN (ACRPH8_02200): large subunit ribosomal protein L14 [K02874]
* rplP (ACRPH8_02185): large subunit ribosomal protein L16 [K02878]
* rplR (ACRPH8_02230): large subunit ribosomal protein L18 [K02881]
* rplW (ACRPH8_02160): large subunit ribosomal protein L23 [K02892]
* rplX (ACRPH8_02205): large subunit ribosomal protein L24 [K02895]
* rplY (ACRPH8_07510): large subunit ribosomal protein L25 [K02897]
* rpmB (ACRPH8_00645): large subunit ribosomal protein L28 [K02902]
* rplC (ACRPH8_02150): large subunit ribosomal protein L3 [K02906]
* rpmG (ACRPH8_00650): large subunit ribosomal protein L33 [K02913]
* rpmJ (ACRPH8_02255): large subunit ribosomal protein L36 [K02919]
* ykgO (ACRPH8_16850): large subunit ribosomal protein L36 [K02919]
* rplI (ACRPH8_02700): large subunit ribosomal protein L9 [K02939]
* rpsA (ACRPH8_14955): small subunit ribosomal protein S1 [K02945]
* rpsL (ACRPH8_02105): small subunit ribosomal protein S12 [K02950]
* rpsN (ACRPH8_02215): small subunit ribosomal protein S14 [K02954]
* rpsS (ACRPH8_02170): small subunit ribosomal protein S19 [K02965]
* rpsB (ACRPH8_17995): small subunit ribosomal protein S2 [K02967]
* rpsC (ACRPH8_02180): 30S ribosomal protein S3 [K02982]
* rpsD (ACRPH8_02270): small subunit ribosomal protein S4 [K02986]
* rpsF (ACRPH8_02685): small subunit ribosomal protein S6 [K02990]
* rpsG (ACRPH8_02110): small subunit ribosomal protein S7 [K02992]
* rpsH (ACRPH8_02220): small subunit ribosomal protein S8 [K02994]
* rpsI (ACRPH8_19855): small subunit ribosomal protein S9 [K02996]
